Pathway: Ribosome biogenesis in eukaryotes - Paraburkholderia caffeinilytica
KEGG pathway pcaf03008
Organism: Paraburkholderia caffeinilytica (Prokaryotes > Bacteria > Betaproteobacteria > Paraburkholderia)
Genes are placed on KEGG's reference pathway by orthology. The organism may not use every step.
Class: Genetic Information Processing > Translation

## Genes
DSC91_004361: oligoribonuclease [K13288; EC 3.1.-.-]
DSC91_001930: kinase [K07178; EC 2.7.11.1]
